# DNA damage response > nucleotide excision repair (NER) > multi-functional TFIIh complex > core module > subunit TFB1

Organism: Oryza sativa Japonica Group
Source: MapMan bin assignment (MapMan store resource 541)

Genes assigned to this bin (1):
- LOC4345313 (general transcription and DNA repair factor IIH subunit TFB1-1)

Identifier: 14.6.3.2.4
Parent bin: DNA damage response > nucleotide excision repair (NER) > multi-functional TFIIh complex > core module
